MapMan bin: Cellular respiration > oxidative phosphorylation > cytochrome c reductase complex > Rieske iron-sulphur component UCR1
Species: Petunia axillaris
Database: MapMan bin assignment (PLAZA 5.0)
Identifier: 2.4.3.4
Parent bin: Cellular respiration > oxidative phosphorylation > cytochrome c reductase complex

Genes assigned to this bin (2):
- Peaxi162Scf00842g00322
- Peaxi162Scf00842g00323
